MapMan bin: Secondary metabolism > phenolics > flavonoid biosynthesis > flavanones
Species: Carpinus fangiana
Database: MapMan bin assignment (PLAZA 5.0)
Identifier: 9.2.2.3
Parent bin: Secondary metabolism > phenolics > flavonoid biosynthesis
Child terms with annotated genes: Secondary metabolism > phenolics > flavonoid biosynthesis > flavanones > chalcone isomerase (1)

Secondary metabolism > phenolics > flavonoid biosynthesis > flavanones > chalcone isomerase (1):
Cfa001554
